EMBL GEMs Mycobacterium fragae DSM 45731: genome-scale metabolic model of Mycobacterium fragae DSM 45731
Built automatically with CarveMe from the RefSeq genome (Machado et al. 2018, PMID 30192979).

The model has 1246 reactions, 917 metabolites and 777 genes. Metabolites by compartment: cytosol 703, extracellular space 116, periplasm 98.
The model file names no subsystems; reactions are grouped by the subsystem or pathway that their identifiers have in BiGG, VMH, KEGG or MetaCyc, so a group may be only a fragment of its pathway.

Subsystems (reactions, genes):
- Exchange and demand reactions: 116, 0
- Cofactor and Prosthetic Group Biosynthesis: 114, 98
- Alternate Carbon Metabolism: 79, 76
- Nucleotide Salvage Pathway: 74, 52
- Transport: 58, 41
- Transport, Inner Membrane: 57, 12
- Cell Envelope Biosynthesis: 57, 40
- Glycerophospholipid metabolism: 54, 23
- Transport, Outer Membrane Porin: 48, 1
- Membrane Lipid Metabolism: 47, 34
- Arginine and proline metabolism: 25, 27
- Inorganic Ion Transport and Metabolism: 23, 16
- Glycolysis / Gluconeogenesis: 21, 29
- Tyrosine, Tryptophan, and Phenylalanine Metabolism: 21, 19
- Purine and Pyrimidine Biosynthesis: 20, 24
- Transport, extracellular: 19, 6
- Oxidative Phosphorylation: 17, 36
- Citric Acid Cycle: 16, 22
- Methionine Metabolism: 16, 12
- Reactions with no subsystem: 16, 13
- Valine, leucine, and isoleucine metabolism: 15, 15
- Transport, Outer Membrane: 13, 2
- Threonine and Lysine Metabolism: 13, 18
- Pyruvate metabolism: 12, 13
- Membrane Metabolism: 12, 3
- Nitrogen metabolism: 11, 10
- Fatty Acid Metabolism: 11, 8
- Folate Metabolism: 11, 11
- Histidine metabolism: 10, 12
- Pentose phosphate pathway: 10, 11
- Redox Metabolism: 9, 11
- Carbohydrates and related molecules: 9, 3
- Cysteine Metabolism: 8, 13
- Vitamins and Cofactor Biosynthesis: 7, 4
- Alanine and Aspartate Metabolism: 7, 12
- Glycine and Serine Metabolism: 7, 10
- Anaplerotic Reactions: 7, 6
- Aromatic Compounds Degradation, B Ketoadipate pathway: 6, 5
- Sulfur metabolism: 6, 4
- Lysine metabolism: 6, 2
- Fatty acid activation: 6, 9
- Lipids: 5, 5
- Amino Acid Metabolism: 5, 7
- TCA cycle: 4, 6
- Methylglyoxal Metabolism: 4, 7
- Aromatic Compound degradation: 4, 3
- 4 hydroxyphenylacetate catabolism: 4, 3
- Polyprenyl Metabolism: 4, 1
- Glutamate metabolism: 4, 8
- Tyrosine metabolism: 3, 3
- Fatty Acid Degradation: 3, 10
- Riboflavin metabolism: 3, 3
- Butanoate metabolism: 3, 6
- Other Amino Acid Metabolism: 3, 3
- Starch and sucrose metabolism: 3, 3
- Membrane bioenergetics: 3, 2
- Valine, leucine and isoleucine degradation: 3, 4
- Galactose metabolism: 3, 0
- Glycine, serine, alanine, and threonine metabolism: 3, 2
- Central Metabolism: 3, 6
- Propanoate metabolism: 2, 9
- Nucleotide Metabolism: 2, 2
- Purine synthesis: 2, 1
- Glycerolipid metabolism: 2, 4
- Tryptophan metabolism: 2, 2
- Purine metabolism: 2, 1
- Glycine, serine and threonine metabolism: 2, 2
- Alternate Carbon and Nitrogen source, Amines and Polyamines Metabolism: 2, 2
- Putative Transporters: 2, 0
- Secondary transporters: 2, 0
- Wood Ljungadhl Pathway: 2, 1
- Phosphate and sulfur: 2, 1
- Glucan Metabolism: 2, 1
- Glyoxylate and dicarboxylate metabolism: 2, 4
- Channel-type facilitator: 2, 3
- Fructose and mannose metabolism: 2, 2
- Sugar Metabolism: 2, 2
- Energy Metabolism: 2, 2
- NAD Metabolism: 2, 1
- Biomass and maintenance functions: 2, 3
- Gluconeogenesis: 2, 4
- Phenylalanine metabolism: 2, 1
- Respiration: 2, 2
- Cofactor Metabolism: 2, 2
- Xylan Metabolism: 2, 1
- Benzoate degradation: 1, 2
- Urea cycle and metabolism of amino groups: 1, 1
- Aminosugars metabolism: 1, 1
- Carbohydrate Metabolism: 1, 1
- Transport of unknown mechanism: 1, 0
- Thiamine metabolism: 1, 1
- IMP Biosynthesis: 1, 3
- Murein Recycling: 1, 2
- Ubiquinone Biosynthesis: 1, 1
- Cellulose Metabolism: 1, 0
- Pyrimidine metabolism: 1, 1
- Folate biosynthesis: 1, 0
- UTP/CTP de novo Synthesis: 1, 1
- Fatty acid synthesis: 1, 0
- Methane metabolism: 1, 1
- Photosynthesis: 1, 0
- Respiratory chain: 1, 2
- One carbon pool by folate: 1, 1
- Glyoxylate Metabolism: 1, 1
- Glutathione metabolism: 1, 1
- Terpenoid backbone biosynthesis: 1, 1
- Laminarine Metabolism: 1, 1
- Inositol phosphate metabolism: 1, 2
- 1 2 Propanediol Catabolism: 1, 1
- Inositol Metabolism: 1, 1
- Nicotinate and nicotinamide metabolism: 1, 1
- Other: 1, 0
- Nitrite metabolism: 1, 1
- Amino acids and related molecules: 1, 1
- CoA Biosynthesis: 1, 1
- Vitamin B6 metabolism: 1, 2
- Pyridoxine Metabolism: 1, 1
- Nucleotides: 1, 2
- Cofactor and Prosthetic Group Metabolism: 1, 4
- Aromatic Compounds Degradation, Toluene Pathway: 1, 2

Biomass reaction Biomass reaction: 0.000215957 10-Formyltetrahydrofolate + 0.497466 L-Alanine + 0.000215957 S-Adenosyl-L-methionine + 0.286451 L-Arginine + 0.233442 L-Asparagine + 0.233442 L-Aspartate + 52.4155 ATP + 0.00504062 Calcium + 0.00504062 Chloride + 0.000557809 Coenzyme A + 9.68419e-05 Co2+ + 0.129292 CTP + 0.000686609 Cu2+ + 0.0886878 L-Cysteine + 0.0253397 DATP + 0.0261638 DCTP + 0.0261638 DGTP + 0.0253397 DTTP + 0.000215957 Flavin adenine dinucleotide oxidized + 0.00650293 Fe2+ + 0.00756142 Fe3+ + 0.254849 L-Glutamine + 0.254849 L-Glutamate + 0.59329 Glycine + 0.208303 GTP + 47.0666 H2O + 0.0917461 L-Histidine + 0.281354 L-Isoleucine + 0.189029 Potassium + 0.436303 L-Leucine + 0.332324 L-Lysine + 0.148832 L-Methionine + 0.00840103 Magnesium + 0.000215957 5,10-Methylenetetrahydrofolate + 0.000669178 Mn2+ + 9.68419e-05 Menaquinol 8 + 0.00177318 Nicotinamide adenine dinucleotide + 0.000432883 Nicotinamide adenine dinucleotide phosphate + 0.179414 L-Phenylalanine + 0.214074 L-Proline + 0.000215957 Pyridoxal 5'-phosphate + 0.000215957 Riboflavin + 0.208977 L-Serine + 0.004201 Sulfate + 0.000215957 5,6,7,8-Tetrahydrofolate + 0.000215957 Thiamine diphosphate + 0.245675 L-Threonine + 0.0550478 L-Tryptophan + 0.133541 L-Tyrosine + 0.0968419 Undecaprenyl-diphospho-N-acetylmuramoyl-(N-acetylglucosamine)-L-ala-D-glu-meso-2,6-diaminopimeloyl-D-ala-D-ala + 0.139553 UTP + 0.409798 L-Valine + 0.000330231 Zinc => 52.2462 ADP + 52.2462 H+ + 52.242 Phosphate + 0.749462 Diphosphate